Purine and Pyrimidine Biosynthesis in Pontibacter korlensis X14 1T
Subsystem of EMBL GEMs Pontibacter korlensis X14 1T, a genome-scale metabolic model of Pontibacter korlensis X14 1T. It holds 23 reactions and 24 genes.
The model file names no subsystems; reactions are grouped by the subsystem or pathway that their identifiers have in BiGG, VMH, KEGG or MetaCyc, so a group may be only a fragment of its pathway.

- L-Aspartate + GTP + IMP → N6-(1,2-Dicarboxyethyl)-AMP + GDP + 2 H+ + Phosphate in the cytosol. Adenylosuccinate synthase (EC 6.3.4.4), encoded by WP_046310801.1.
- N6-(1,2-Dicarboxyethyl)-AMP ⇌ AMP + Fumarate in the cytosol. Adenylsuccinate lyase (EC 4.3.2.2), encoded by WP_046310818.1.
- (S)-2-[5-Amino-1-(5-phospho-D-ribosyl)imidazole-4-carboxamido]succinate ⇌ 5-Amino-1-(5-Phospho-D-ribosyl)imidazole-4-carboxamide + Fumarate in the cytosol. Adenylosuccinate lyase (EC 4.3.2.2), encoded by WP_046310818.1.
- 10-Formyltetrahydrofolate + 5-Amino-1-(5-Phospho-D-ribosyl)imidazole-4-carboxamide ⇌ 5-Formamido-1-(5-phospho-D-ribosyl)imidazole-4-carboxamide + 5,6,7,8-Tetrahydrofolate in the cytosol. Phosphoribosylaminoimidazolecarboxamide formyltransferase (EC 2.1.2.3), encoded by WP_046310046.1.
- H2O + IMP ⇌ 5-Formamido-1-(5-phospho-D-ribosyl)imidazole-4-carboxamide in the cytosol. IMP cyclohydrolase (EC 3.5.4.10), encoded by WP_046310046.1.
- 10-Formyltetrahydrofolate + N1-(5-Phospho-D-ribosyl)glycinamide ⇌ N2-Formyl-N1-(5-phospho-D-ribosyl)glycinamide + H+ + 5,6,7,8-Tetrahydrofolate in the cytosol. Phosphoribosylglycinamide formyltransferase (EC 2.1.2.2), encoded by WP_046308651.1 or WP_046310047.1.
- ATP + N2-Formyl-N1-(5-phospho-D-ribosyl)glycinamide + L-Glutamine + H2O → ADP + 2-(Formamido)-N1-(5-phospho-D-ribosyl)acetamidine + L-Glutamate + H+ + Phosphate in the cytosol. Phosphoribosylformylglycinamidine synthase (EC 6.3.5.3), encoded by WP_046311661.1.
- ATP + 2-(Formamido)-N1-(5-phospho-D-ribosyl)acetamidine → ADP + 5-amino-1-(5-phospho-D-ribosyl)imidazole + 2 H+ + Phosphate in the cytosol. Phosphoribosylaminoimidazole synthase (EC 6.3.3.1), encoded by WP_046309880.1.
- L-Aspartate + Carbamoyl phosphate → N-Carbamoyl-L-aspartate + H+ + Phosphate in the cytosol. Aspartate carbamoyltransferase (EC 2.1.3.2), encoded by WP_046310383.1.
- (S)-Dihydroorotate + H2O ⇌ N-Carbamoyl-L-aspartate + H+ in the cytosol. Dihydroorotase (EC 3.5.2.3), encoded by WP_046309280.1 or WP_046310805.1 or WP_046313224.1 or WP_052739032.1.
- ATP + L-Glutamine + H2O + UTP → ADP + CTP + L-Glutamate + 2 H+ + Phosphate in the cytosol. CTP synthase (glutamine) (EC 6.3.4.2), encoded by WP_046312386.1.
- (S)-Dihydroorotate + Ubiquinone-8 → Orotate + Ubiquinol-8 in the cytosol. Dihydoorotic acid dehydrogenase (quinone8), encoded by WP_046310658.1.
- Orotidine 5'-phosphate + Diphosphate ⇌ Orotate + 5-Phospho-alpha-D-ribose 1-diphosphate in the cytosol. Orotate phosphoribosyltransferase (EC 2.4.2.10), encoded by WP_046312437.1.
- L-Glutamine + H2O + 5-Phospho-alpha-D-ribose 1-diphosphate → L-Glutamate + Diphosphate + 5-Phospho-beta-D-ribosylamine in the cytosol. Glutamine phosphoribosyldiphosphate amidotransferase (EC 2.4.2.14), encoded by WP_046310878.1.
- ATP + Glycine + 5-Phospho-beta-D-ribosylamine ⇌ ADP + N1-(5-Phospho-D-ribosyl)glycinamide + H+ + Phosphate in the cytosol. Phosphoribosylglycinamide synthase (EC 6.3.4.13), encoded by WP_046310299.1.
- (S)-Dihydroorotate + Menaquinone 8 → Menaquinol 8 + Orotate in the cytosol. Dihydroorotic acid (menaquinone-8), encoded by WP_046310658.1.
- (S)-Dihydroorotate + O2 → Hydrogen peroxide + Orotate in the cytosol. Dihydoorotic acid dehydrogenase  irreversible (EC 1.3.99.11), encoded by WP_046310658.1.
- H2O + IMP + NAD+ → H+ + NADH + Xanthosine 5'-phosphate in the cytosol. IMP dehydrogenase (EC 1.1.1.205), encoded by WP_046310237.1 or WP_046311482.1 or WP_046312868.1.
- ATP + Ammonium + Xanthosine 5'-phosphate → AMP + GMP + 2 H+ + Diphosphate in the cytosol. GMP synthase (EC 6.3.5.2), encoded by WP_046312933.1.
- DATP + GMP ⇌ DADP + GDP in the cytosol. Guanylate kinase  GMPdATP (EC 2.7.4.8), encoded by WP_046310153.1.
- ATP + L-Glutamine + H2O + Xanthosine 5'-phosphate → AMP + L-Glutamate + GMP + 2 H+ + Diphosphate in the cytosol. GMP synthase (EC 6.3.5.2), encoded by WP_046312933.1.
- H+ + Orotidine 5'-phosphate → CO2 + UMP in the cytosol. Orotidine-5'-phosphate decarboxylase (EC 4.1.1.23), encoded by WP_046310663.1.
- 5-amino-1-(5-phospho-D-ribosyl)imidazole-4-carboxylate + L-Aspartate + ATP → (S)-2-[5-Amino-1-(5-phospho-D-ribosyl)imidazole-4-carboxamido]succinate + ADP + H+ + Phosphate in the cytosol. Phosphoribosylaminoimidazolesuccinocarboxamide synthase (EC 6.3.2.6), encoded by WP_046314751.1.

Genes: WP_046310818.1, WP_046310801.1, WP_046310046.1, WP_046310383.1, WP_046312386.1, WP_046310658.1, WP_046309280.1, WP_046310805.1, WP_046313224.1, WP_052739032.1, WP_046308651.1, WP_046310047.1, WP_046310153.1, WP_046310878.1, WP_046312933.1, WP_046310237.1, WP_046311482.1, WP_046312868.1, WP_046310663.1, WP_046312437.1, WP_046310299.1, WP_046309880.1, WP_046314751.1, WP_046311661.1